Organism: Camellia sinensis
Source: TeaCyc enzyme list, placed on PMN pathways by enzyme name (computationally predicted pathway/genome database)

Steps:
1. hν [cytosol] + 2 plastoquinone + 4 H+ [out] + 2 H2O [in] => 2 plastoquinol + 4 H+ [in] + dioxygen [in] (EC 1.10.3.9)
   enzyme: photosystem II, encoded by CSS0020436, CSS0023111, CSS0023573, CSS0000221, CSS0023915, CSS0027898, CSS0029334, CSS0010961, CSS0011377, CSS0011542, CSS0031106, CSS0044489, CSS0033337, CSS0037852, CSS0040333
2. a plastoquinol + 2 oxidized plastocyanin [in] + 2 H+ [out] => a plastoquinone + 4 H+ [in] + 2 reduced plastocyanin [in] (EC 7.1.1.6)
   enzyme: plastoquinol-plastocyanin reductase, encoded by CSS0001075, CSS0013440, CSS0018719
3. hν [cytosol] + a reduced plastocyanin [in] + an oxidized ferredoxin [iron-sulfur] cluster [out] => an oxidized plastocyanin [in] + a reduced ferredoxin [iron-sulfur] cluster [out] (EC 1.97.1.12)
   enzyme: photosystem I, encoded by CSS0022105, CSS0007721, CSS0007900, CSS0009229, CSS0010064, CSS0045008, CSS0045275, CSS0014876, CSS0016265
4. NADP+ [out] + H+ [out] + 2 reduced ferredoxin [iron-sulfur] cluster [out] <=> 2 oxidized ferredoxin [iron-sulfur] cluster [out] + NADPH [out] (EC 1.18.1.2)
   no enzyme is linked to this step in the database

Genes (27): CSS0020436, CSS0023111, CSS0023573, CSS0000221, CSS0023915, CSS0027898, CSS0029334, CSS0010961, CSS0011377, CSS0011542, CSS0031106, CSS0044489, CSS0033337, CSS0037852, CSS0040333, CSS0001075, CSS0013440, CSS0018719, CSS0022105, CSS0007721, CSS0007900, CSS0009229, CSS0010064, CSS0045008, CSS0045275, CSS0014876, CSS0016265

This is the pathway photosynthesis light reactions

Identifier: PWY-101
Pathway class: Electron Transfer Chains; Photosynthesis
Part of: oxygenic photosynthesis
Expected taxonomic range: Cyanobacteriota; Dictyochophyceae; Glaucocystophyceae; Chlorarachniophyceae; Raphidophyceae; Eustigmatophyceae; Dinophyceae; Chromerida; Bacillariophyta; Cryptophyta; Haptophyceae; Xanthophyceae; Chlorophyta; Euglenozoa; Rhodophyta; Phaeophyceae; Chrysophyceae; Bacteria; Viridiplantae
Evidence in the reference record: experimental

Summary (from the reference record of this pathway):
Photosynthesis is composed of two processes, the light reactions and the dark reactions. The light reactions take place in the two photosystems - photosystem I and photosystem II, where light energy is harvested and is used to power the transfer of electrons from water, via a series of electron donors and acceptors, to the final acceptor NADP+, which is reduced to NADPH. The NADPH generated by the light reactions is used for sugar synthesis in the dark reactions. The light reactions also generate a proton motive force across the thylakoid membrane, and the proton gradient is used to synthesize ATP. There are two general chemical reactions involved in the light reactions: water oxidation in photosystem II, and NADP reduction in photosystem I. Both of the photosystems are large multiprotein complexes contained within the thylakoid membranes of all types of plants, algae and cyanobacteria, and both photosystems capture the light by means of large antennae systems, consisting of chlorophylls and carotenoids. Photosystem II (PSII) utilizes solar energy for splitting water molecules, and transfers the electrons obtained from the water molecule via an electron transfer chain that ends with a plastoquinone. The excitation of the photosystem II reaction center (RC) via light absorption by chlorophylls in the antenna drives the transfer of a very high potential electron from the cluster of four chlorophylls bound to the D1- and D2-proteins (known as P680) to a pheophytin acceptor, resulting in a P680* radical. The radical transfers the electron to a firmly bound a plastoquinone (PQ) called QA, which transfers it to a second, not firmly bound PQ, called QB. When QB is fully reduced and protonated to PLASTOQUINOL-1 (PQH2) form, it diffuses from the QB-binding site into the lipid matrix of the membrane (for more information see photosystem II). The path between the two photosystems is not direct. The QB plastoquinone first transfers the electrons to a third complex, the plastoquinol--plastocyanin reductase (better known as the cytochrome b6f complex monomer), where the electrons are transferred to the protein plastocyanin. Finally plastocyanin travels to photosystem I, and delivers the electrons to one of its components, P700, which is located on the inside of the thylakoids (the lumen). photosystem I (PS I) catalyzes the light driven electron transfer from plastocyanin to a ferredoxin, which is on the stromal side of the membrane. As in photosystem II, photosystem I performs both light capturing and electron transfer. The light capturing is performed by the large antenna system that consists of 90 antenna chlorophylls and 22 carotenoids. The electron transport chain consists of six chlorophylls, two phylloquinones and three [4Fe-4S] iron-sulfur clusters. The electron transfer chain of PS I starts with P700, a heterodimer of a chlorophyll a and a chlorophyll a' (the C13 epimer of chlorophyll a). As in photosystem II, a high energy electron is removed from P700 after excitation by light, and that electron is transferred through the system. The role of the electron delivered from photosystem II by plastocyanin is to re-reduce P700. From P700 the electron is transferred stepwise to A (a chlorophyll a molecule), A0 (another chlorophyll a molecule), A1 (a phylloquinone molecule) and then through three 4Fe4S clusters, named FX, FA and FB. From the terminal 4Fe4S cluster, FB, the electron is transferred to the 2Fe2S cluster of a ferredoxin, which leaves photosystem I and transfers the electron to the ferredoxin-NADP oxidoreductase (EC 1.18.1.2), where NADP+ is finally reduced to NADPH. Under conditions of iron limitation, a flavodoxin may replace the ferredoxin [PMID 15977059]. Cyanobacterial PS I can exist in both trimeric and monomeric forms. The trimeric form has been shown to be the prominent oligomeric state at low light intensity. The monomeric unit of PSI from Synechococcus elongatus consists of 12 protein subunits, to which 127 cofactors are non-covalently bound. Some components of photosystem I and photosystem II in plants are different from those in photosynthetic microbes.
